Enterobactin biosynthesis in Pseudomonas mangiferae

Class: Siderophore biosynthesis. Proteins placed by automatic annotation (unreviewed entries).

Member. Genes: FM069_06115 (A0A553H2M7)
  apo-[peptidyl-carrier protein] + CoA = holo-[peptidyl-carrier protein] + adenosine 3',5'-bisphosphate + H(+) [RHEA:46228]
  apo-[aryl-carrier protein] + CoA = holo-[aryl-carrier protein] + adenosine 3',5'-bisphosphate + H(+) [RHEA:48404]
